Pseudomonas chlororaphis subsp. aureofaciens C50

Carbohydrate-active enzymes of this genome, by CAZy family (locus or protein name [GenBank protein]).
Taxonomy ID: 587851
Lineage: cellular organisms; Bacteria; Pseudomonadati; Pseudomonadota; Gammaproteobacteria; Pseudomonadales; Pseudomonadaceae; Pseudomonas; Pseudomonas chlororaphis group; Pseudomonas chlororaphis
Glycoside Hydrolases (GH) in 35 proteins; GlycosylTransferases (GT) in 50 proteins; Polysaccharide Lyases (PL) in 2 proteins; Carbohydrate Esterases (CE) in 4 proteins; Auxiliary Activitys (AA) in 3 proteins; Carbohydrate-Binding Modules (CBM) in 10 proteins

GH3
  C4K11_1373 [AZE03552.1]
  C4K11_1965 [AZE04137.1]
GH13
  C4K11_2858 [AZE05020.1]
  C4K11_2850 [AZE05012.1]
  C4K11_2849 [AZE05011.1]
  C4K11_4902 [AZE07041.1]
GH17
  C4K11_1703 [AZE03880.1]
GH17+GT2
  C4K11_1166 [AZE03347.1]
GH18
  C4K11_3318 [AZE05480.1]
GH18+CBM12
  C4K11_2102 [AZE04265.1]
GH19
  C4K11_1252 [AZE03433.1]
  C4K11_2033 [AZE04205.1]
  C4K11_3476 [AZE05637.1]
GH23
  C4K11_1952 [AZE04124.1]
  C4K11_4311 [AZE06459.1]
  C4K11_1076 [AZE03257.1]
GH23+CBM50+CBM50
  C4K11_2729 [AZE04891.1]
GH39
  C4K11_5285 [AZE07416.1]
GH50
  C4K11_1306 [AZE03485.1]
GH68
  C4K11_4981 [AZE07119.1]
GH73
  C4K11_1600 [AZE03777.1]
GH77
  C4K11_2859 [AZE05021.1]
GH102
  C4K11_5754 [AZE07871.1]
GH103
  C4K11_5436 [AZE07563.1]
  C4K11_5428 [AZE07555.1]
GH186
  C4K11_0423 [AZE02614.1]
  C4K11_1116 [AZE03297.1]
GHnc
  C4K11_3761 [AZE05920.1]
  C4K11_2997 [AZE05159.1]
  C4K11_1803 [AZE03976.1]
  C4K11_5435 [AZE07562.1]
GT2
  C4K11_2985 [AZE05147.1]
  C4K11_5281 [AZE07412.1]
  C4K11_4335 [AZE06483.1]
  C4K11_2986 [AZE05148.1]
  C4K11_3035 [AZE05197.1]
  C4K11_0189 [AZE02383.1]
  C4K11_1033 [AZE03214.1]
  C4K11_0424 [AZE02615.1]
  C4K11_0485 [AZE02676.1]
  C4K11_4875 [AZE07014.1]
GT2+GT2
  C4K11_1611 [AZE03788.1]
  C4K11_1603 [AZE03780.1]
GT4
  C4K11_5287 [AZE07418.1]
  C4K11_2989 [AZE05151.1]
  C4K11_0951 [AZE03132.1]
  C4K11_6159 [AZE08276.1]
  C4K11_6165 [AZE08282.1]
  C4K11_4750 [AZE06889.1]
  C4K11_6166 [AZE08283.1]
  C4K11_5284 [AZE07415.1]
  C4K11_0517 [AZE02708.1]
  C4K11_6158 [AZE08275.1]
  C4K11_0523 [AZE02714.1]
  C4K11_6167 [AZE08284.1]
  C4K11_0528 [AZE02719.1]
  C4K11_5286 [AZE07417.1]
GT4+GT4+GT2
  C4K11_0007 [AZE02207.1]
GT5
  C4K11_2861 [AZE05023.1]
GT9
  C4K11_0515 [AZE02706.1]
  C4K11_0516 [AZE02707.1]
GT19
  C4K11_1189 [AZE03370.1]
GT28
  C4K11_5031 [AZE07169.1]
GT30
  C4K11_0540 [AZE02731.1]
GT35
  C4K11_0400 [AZE02591.1]
GT51
  C4K11_5817 [AZE07934.1]
  C4K11_5241 [AZE07372.1]
  C4K11_0454 [AZE02645.1]
  C4K11_0688 [AZE02877.1]
GT73
  C4K11_5636 (fragment) [AZE07753.1]
GT83
  C4K11_3032 [AZE05194.1]
GT104
  C4K11_4289 [AZE06437.1]
GT119
  C4K11_5032 [AZE07170.1]
  C4K11_5437 [AZE07564.1]
GT121
  C4K11_0530 [AZE02721.1]
  C4K11_2988 [AZE05150.1]
GTnc
  C4K11_0526 [AZE02717.1]
  C4K11_1615 [AZE03792.1]
  C4K11_3346 [AZE05508.1]
PL5
  C4K11_1027 [AZE03208.1]
PL7
  C4K11_5742 [AZE07859.1]
CE4
  C4K11_4397 [AZE06545.1]
CE4+GH153
  C4K11_0188 [AZE02382.1]
CE9
  C4K11_1083 [AZE03264.1]
CE11
  C4K11_5025 [AZE07163.1]
AA10
  C4K11_3319 [AZE05481.1]
  C4K11_2101 [AZE04264.1]
AA10+CBM73
  C4K11_5131 [AZE07268.1]
CBM48+GH13
  C4K11_2851 [AZE05013.1]
  C4K11_2860 [AZE05022.1]
  C4K11_2856 [AZE05018.1]
CBM50
  C4K11_0568 [AZE02759.1]
  C4K11_0311 [AZE02504.1]
  C4K11_1207 [AZE03388.1]
  C4K11_0027 [AZE02227.1]